Gut microbiome atlas model msp_0781: Transport
Organism: unclassified Christensenellaceae-Catabacteriaceae (metagenomic species pangenome msp_0781)
148 reactions.
The model file names no subsystems; reactions are grouped by the subsystem or pathway that their identifiers have in BiGG, VMH, KEGG or MetaCyc, so a group may be only a fragment of its pathway.

reaction | equation | compartment | EC | gene rule | PMID
t_Cl | Cl- [boundary] <-> Cl- [cytosol] | several | - | - | -
t_Sulfate | Sulfate [boundary] <-> Sulfate [cytosol] | several | - | - | -
t_Cu2+ | Cu2+ [boundary] <-> Cu2+ [cytosol] | several | - | - | -
t_Mg | Mg [boundary] <-> Mg [cytosol] | several | - | - | -
t_Ca2+ | Ca2+ [boundary] <-> Ca2+ [cytosol] | several | - | - | -
t_NH3 | NH3 [boundary] <-> NH3 [cytosol] | several | - | - | -
t_H2O | H2O [boundary] <-> H2O [cytosol] | several | - | - | -
t_Biomass | Biomass [boundary] <-> Biomass [cytosol] | several | - | - | -
t_D-Lactate | D-Lactate [boundary] <-> D-Lactate [cytosol] | several | - | - | -
t_Ethanol | Ethanol [boundary] <-> Ethanol [cytosol] | several | - | - | -
t_Formate | Formate [boundary] <-> Formate [cytosol] | several | - | - | -
t_H2 | H2 [boundary] <-> H2 [cytosol] | several | - | - | -
t_Nitrite | Nitrite [boundary] <-> Nitrite [cytosol] | several | - | - | -
t_Phosphate | Phosphate [boundary] <-> Phosphate [cytosol] | several | - | - | -
t_Propionate | Propionate [boundary] <-> Propionate [cytosol] | several | - | - | -
t_O2 | O2 [boundary] <-> O2 [cytosol] | several | - | - | -
t_D-Glucose | D-Glucose [boundary] <-> D-Glucose [cytosol] | several | - | - | -
t_CO2 | CO2 [boundary] <-> CO2 [cytosol] | several | - | - | -
t_Acetate | Acetate [boundary] <-> Acetate [cytosol] | several | - | - | -
t_Succinate | Succinate [boundary] <-> Succinate [cytosol] | several | - | - | -
t_(S,S)-2,3-Butanediol | (S,S)-2,3-Butanediol [boundary] <-> (S,S)-2,3-Butanediol [cytosol] | several | - | - | -
t_H2S | H2S [boundary] <-> H2S [cytosol] | several | - | - | -
t_Fe2 | Fe2+ [boundary] <-> Fe2+ [cytosol] | several | - | - | -
t_fe3 | fe3 [boundary] <-> fe3 [cytosol] | several | - | - | -
t_Acetaldehyde | Acetaldehyde [boundary] <-> Acetaldehyde [cytosol] | several | - | - | -
t_Adenosine | Adenosine [boundary] <-> Adenosine [cytosol] | several | - | - | -
t_AMP | AMP [boundary] <-> AMP [cytosol] | several | - | - | -
t_Amylotriose | Amylotriose [boundary] <-> Amylotriose [cytosol] | several | - | - | -
t_Choline | Choline [boundary] <-> Choline [cytosol] | several | - | - | -
t_Cytidine | Cytidine [boundary] <-> Cytidine [cytosol] | several | - | - | -
t_Cytosine | Cytosine [boundary] <-> Cytosine [cytosol] | several | - | - | -
t_DAlanine | D-Alanine [boundary] <-> D-Alanine [cytosol] | several | - | - | -
t_Deoxyadenosine | Deoxyadenosine [boundary] <-> Deoxyadenosine [cytosol] | several | - | - | -
t_Deoxyguanosine | Deoxyguanosine [boundary] <-> Deoxyguanosine [cytosol] | several | - | - | -
t_Deoxyinosine | Deoxyinosine [boundary] <-> Deoxyinosine [cytosol] | several | - | - | -
t_Deoxyuridine | Deoxyuridine [boundary] <-> Deoxyuridine [cytosol] | several | - | - | -
t_DRibose | D-Ribose [boundary] <-> D-Ribose [cytosol] | several | - | - | -
t_GLUM | GLUM [boundary] <-> GLUM [cytosol] | several | - | - | -
t_Glycerol | Glycerol [boundary] <-> Glycerol [cytosol] | several | - | - | -
t_GSH | GSH [boundary] <-> GSH [cytosol] | several | - | - | -
t_Guanine | Guanine [boundary] <-> Guanine [cytosol] | several | - | - | -
t_Heme | Heme [boundary] <-> Heme [cytosol] | several | - | - | -
t_Homocysteine | Homocysteine [boundary] <-> Homocysteine [cytosol] | several | - | - | -
t_HYXN | HYXN [boundary] <-> HYXN [cytosol] | several | - | - | -
t_Inosine | Inosine [boundary] <-> Inosine [cytosol] | several | - | - | -
t_LACT | LACT [boundary] <-> LACT [cytosol] | several | - | - | -
t_LAlanine | L-Alanine [boundary] <-> L-Alanine [cytosol] | several | - | - | -
t_LArabinose | L-Arabinose [boundary] <-> L-Arabinose [cytosol] | several | - | - | -
t_LArginine | L-Arginine [boundary] <-> L-Arginine [cytosol] | several | - | - | -
t_LAsparagine | L-Asparagine [boundary] <-> L-Asparagine [cytosol] | several | - | - | -
t_LAspartate | L-Aspartate [boundary] <-> L-Aspartate [cytosol] | several | - | - | -
t_LCysteine | L-Cysteine [boundary] <-> L-Cysteine [cytosol] | several | - | - | -
t_LGlutamate | L-Glutamate [boundary] <-> L-Glutamate [cytosol] | several | - | - | -
t_LGlutamine | L-Glutamine [boundary] <-> L-Glutamine [cytosol] | several | - | - | -
t_LHistidine | L-Histidine [boundary] <-> L-Histidine [cytosol] | several | - | - | -
t_LInositol | L-Inositol [boundary] <-> L-Inositol [cytosol] | several | - | - | -
t_LIsoleucine | L-Isoleucine [boundary] <-> L-Isoleucine [cytosol] | several | - | - | -
t_LLeucine | L-Leucine [boundary] <-> L-Leucine [cytosol] | several | - | - | -
t_LLysine | L-Lysine [boundary] <-> L-Lysine [cytosol] | several | - | - | -
t_LMethionine | L-Methionine [boundary] <-> L-Methionine [cytosol] | several | - | - | -
t_LPhenylalanine | L-Phenylalanine [boundary] <-> L-Phenylalanine [cytosol] | several | - | - | -
t_LThreonine | L-Threonine [boundary] <-> L-Threonine [cytosol] | several | - | - | -
t_LTryptophan | L-Tryptophan [boundary] <-> L-Tryptophan [cytosol] | several | - | - | -
t_LTyrosine | L-Tyrosine [boundary] <-> L-Tyrosine [cytosol] | several | - | - | -
t_LValine | L-Valine [boundary] <-> L-Valine [cytosol] | several | - | - | -
t_Maltose | Maltose [boundary] <-> Maltose [cytosol] | several | - | - | -
t_Niacin | Niacin [boundary] <-> Niacin [cytosol] | several | - | - | -
t_Ornithine | Ornithine [boundary] <-> Ornithine [cytosol] | several | - | - | -
t_PPi | PPi [boundary] <-> PPi [cytosol] | several | - | - | -
t_Pyridoxol | Pyridoxol [boundary] <-> Pyridoxol [cytosol] | several | - | - | -
t_XAN | XAN [boundary] <-> XAN [cytosol] | several | - | - | -
t_5Deoxyadenosine | 5'-Deoxyadenosine [boundary] <-> 5'-Deoxyadenosine [cytosol] | several | - | - | -
t_Acetoacetate | Acetoacetate [boundary] <-> Acetoacetate [cytosol] | several | - | - | -
t_Citrate | Citrate [boundary] <-> Citrate [cytosol] | several | - | - | -
t_CysGly | Cys-Gly [boundary] <-> Cys-Gly [cytosol] | several | - | - | -
t_Glycine | Glycine [boundary] <-> Glycine [cytosol] | several | - | - | -
t_Glycolaldehyde | Glycolaldehyde [boundary] <-> Glycolaldehyde [cytosol] | several | - | - | -
t_LProline | L-Proline [boundary] <-> L-Proline [cytosol] | several | - | - | -
t_Maltohexaose | Maltohexaose [boundary] <-> Maltohexaose [cytosol] | several | - | - | -
t_Methanol | Methanol [boundary] <-> Methanol [cytosol] | several | - | - | -
t_NAcetylDglucosamine | N-Acetyl-D-glucosamine [boundary] <-> N-Acetyl-D-glucosamine [cytosol] | several | - | - | -
t_Putrescine | Putrescine [boundary] <-> Putrescine [cytosol] | several | - | - | -
t_Pyridoxal | Pyridoxal [boundary] <-> Pyridoxal [cytosol] | several | - | - | -
t_Riboflavin | Riboflavin [boundary] <-> Riboflavin [cytosol] | several | - | - | -
t_Sorbitol | Sorbitol [boundary] <-> Sorbitol [cytosol] | several | - | - | -
t_Spermidine | Spermidine [boundary] <-> Spermidine [cytosol] | several | - | - | -
t_Sucrose | Sucrose [boundary] <-> Sucrose [cytosol] | several | - | - | -
t_Taurine | Taurine [boundary] <-> Taurine [cytosol] | several | - | - | -
t_Thiamin | Thiamin [boundary] <-> Thiamin [cytosol] | several | - | - | -
t_Thymidine | Thymidine [boundary] <-> Thymidine [cytosol] | several | - | - | -
t_Thyminose | Thyminose [boundary] <-> Thyminose [cytosol] | several | - | - | -
t_TRHL | TRHL [boundary] <-> TRHL [cytosol] | several | - | - | -
t_Uracil | Uracil [boundary] <-> Uracil [cytosol] | several | - | - | -
t_Uridine | Uridine [boundary] <-> Uridine [cytosol] | several | - | - | -
t_Mn2+ | Mn2+ [boundary] <-> Mn2+ [cytosol] | several | - | - | -
t_Fumarate | Fumarate [boundary] <-> Fumarate [cytosol] | several | - | - | -
t_Adenine | Adenine [boundary] <-> Adenine [cytosol] | several | - | - | -
t_Nicotinamide | Nicotinamide [boundary] <-> Nicotinamide [cytosol] | several | - | - | -
t_Co2+ | Co2+ [boundary] <-> Co2+ [cytosol] | several | - | - | -
t_D-Arabinose | D-Arabinose [boundary] <-> D-Arabinose [cytosol] | several | - | - | -
t_D-Glutamate | D-Glutamate [boundary] <-> D-Glutamate [cytosol] | several | - | - | -
t_Chorismate | Chorismate [boundary] <-> Chorismate [cytosol] | several | - | - | -
t_Folate | Folate [boundary] <-> Folate [cytosol] | several | - | - | -
t_N-Acetyl-D-mannosamine | N-Acetyl-D-mannosamine [boundary] <-> N-Acetyl-D-mannosamine [cytosol] | several | - | - | -
t_Siroheme | Siroheme [boundary] <-> Siroheme [cytosol] | several | - | - | -
t_Menaquinone 7 | Menaquinone 7 [boundary] <-> Menaquinone 7 [cytosol] | several | - | - | -
NADH dehydrogenase (menaquinone-7 & 4 protons) | NADH [cytosol] + 5 H+ [cytosol] + Menaquinone 7 [cytosol] -> NAD [cytosol] + mql7 [cytosol] + 4 H+ [extracellularC] | several | 1.6.5.3 | - | -
NADH dehydrogenase (Menaquinone 7 & 2 protons) | NADH [cytosol] + 3 H+ [cytosol] + Menaquinone 7 [cytosol] -> NAD [cytosol] + mql7 [cytosol] + 2 H+ [extracellularC] | several | - | - | -
t_2-Demethylmenaquinone 8 | 2-Demethylmenaquinone 8 [boundary] <-> 2-Demethylmenaquinone 8 [cytosol] | several | - | - | -
NADH dehydrogenase (demethylmenaquinone-8 & 3 protons) (periplasm) | NADH [cytosol] + 2-Demethylmenaquinone 8 [cytosol] + H+ [extracellularC] -> NAD [cytosol] + 2-Demethylmenaquinol 8 [cytosol] | several | 1.6.5.3 | - | -
NADH dehydrogenase (demethylmenaquinone-8 & 2.8 protons) | NADH [cytosol] + 3.8 H+ [cytosol] + 2-Demethylmenaquinone 8 [cytosol] -> NAD [cytosol] + 2-Demethylmenaquinol 8 [cytosol] + 2.8 H+ [extracellularC] | several | 1.6.5.3 | - | -
t_Menaquinone 8 | Menaquinone 8 [boundary] <-> Menaquinone 8 [cytosol] | several | - | - | -
NADH dehydrogenase (menaquinone-8 & 3 protons) (periplasm) | NADH [cytosol] + 4 H+ [cytosol] + Menaquinone 8 [cytosol] -> NAD [cytosol] + Menaquinol 8 [cytosol] + 3 H+ [extracellularC] | several | 1.6.5.3 | - | -
NADH dehydrogenase (menaquinone-8 & 2 protons) | NADH [cytosol] + 3 H+ [cytosol] + Menaquinone 8 [cytosol] -> NAD [cytosol] + Menaquinol 8 [cytosol] + 2 H+ [extracellularC] | several | 1.6.5.3 | - | -
t_Ubiquinone-8 | Ubiquinone-8 [boundary] <-> Ubiquinone-8 [cytosol] | several | - | - | -
t_2-Oxobutyrate | 2-Oxobutyrate [boundary] <-> 2-Oxobutyrate [cytosol] | several | - | - | -
t_3MOP | 3MOP [boundary] <-> 3MOP [cytosol] | several | - | - | -
t_Neu5Ac | Neu5Ac [boundary] <-> Neu5Ac [cytosol] | several | - | - | -
t_Glycerol-3-phosphate | Glycerol-3-phosphate [boundary] <-> Glycerol-3-phosphate [cytosol] | several | - | - | -
t_H+ | H+ [boundary] <-> H+ [cytosol] | several | - | - | -
t_indol | indol [boundary] <-> indol [cytosol] | several | - | - | -
t_Nicotinamide ribonucleotide | Nicotinamide ribonucleotide [boundary] <-> Nicotinamide ribonucleotide [cytosol] | several | - | - | -
t_PAN | PAN [boundary] <-> PAN [cytosol] | several | - | - | -
t_Pyridoxal phosphate | Pyridoxal phosphate [boundary] <-> Pyridoxal phosphate [cytosol] | several | - | - | -
t_Zn2+ | Zn2+ [boundary] <-> Zn2+ [cytosol] | several | - | - | -
t_1,2-Diacyl-sn-glycerol dioctadecanoyl | 1,2-Diacyl-sn-glycerol dioctadecanoyl [boundary] <-> 1,2-Diacyl-sn-glycerol dioctadecanoyl [cytosol] | several | - | - | -
t_meso-2,6-Diaminopimelate | meso-2,6-Diaminopimelate [boundary] <-> meso-2,6-Diaminopimelate [cytosol] | several | - | - | -
t_L-Serine | L-Serine [boundary] <-> L-Serine [cytosol] | several | - | - | -
t_D-Fructose | D-Fructose [boundary] <-> D-Fructose [cytosol] | several | - | - | -
t_D-Mannose | D-Mannose [boundary] <-> D-Mannose [cytosol] | several | - | - | -
t_L-Rhamnose | L-Rhamnose [boundary] <-> L-Rhamnose [cytosol] | several | - | - | -
t_beta D-Galactose | beta D-Galactose [boundary] <-> beta D-Galactose [cytosol] | several | - | - | -
t_L-Fucose | L-Fucose [boundary] <-> L-Fucose [cytosol] | several | - | - | -
t_Arabinan | Arabinan [boundary] <-> Arabinan [cytosol] | several | - | - | -
t_Starch | Starch [boundary] <-> Starch [cytosol] | several | - | - | -
t_octanoate | octanoate [boundary] <-> octanoate [cytosol] | several | - | - | -
t_Melibiose | Melibiose [boundary] <-> Melibiose [cytosol] | several | - | - | -
t_Amylose | Amylose [boundary] <-> Amylose [cytosol] | several | - | - | -
t_Raffinose_Melitose | Melitose [boundary] <-> Melitose [cytosol] | several | - | - | -
t_Isovaleric_acid | Isovaleric acid [boundary] <-> Isovaleric acid [cytosol] | several | - | - | -
t_H2O2 | H2O2 [boundary] <-> H2O2 [cytosol] | several | - | - | -
NADH dehydrogenase (ubiquinone-8 & 3 protons) (periplasm) | NADH [cytosol] + 4 H+ [cytosol] + Ubiquinone-8 [cytosol] -> NAD [cytosol] + Ubiquinol-8 [cytosol] + 3 H+ [extracellularC] | several | 1.6.5.3 | - | -
NADH:ubiquinone oxidoreductase | QH2 [cytosol] -> Q [cytosol] + 2 H+ [extracellularC] | several | 1.6.5.3, 1.6.99.3 | - | -
NADH dehydrogenase (ubiquinone-8 & 4 protons) | NADH [cytosol] + 5 H+ [cytosol] + Ubiquinone-8 [cytosol] -> NAD [cytosol] + Ubiquinol-8 [cytosol] + 4 H+ [extracellularC] | several | 1.6.5.3 | - | -
NADH dehydrogenase (methylmenaquinone-7 & 4 protons) | NADH [cytosol] + 5 H+ [cytosol] + methylmenaquinone 7 [cytosol] -> NAD [cytosol] + methymenaquinol 7 [cytosol] + 4 H+ [extracellularC] | several | 1.6.5.3 | - | -
NADH dehydrogenase (ubiquinone-8 & 3.5 protons) | NADH [cytosol] + 4.5 H+ [cytosol] + Ubiquinone-8 [cytosol] -> NAD [cytosol] + Ubiquinol-8 [cytosol] + 3.5 H+ [extracellularC] | several | 1.6.5.3 | - | -
t_Sulfite | Sulfite [boundary] <-> Sulfite [cytosol] | several | - | - | -
t_Nitrogen | N2 [boundary] <-> N2 [cytosol] | several | - | - | -